thiamine pyrophosphate salvage IV (yeast)

Organism: Oryza sativa japonica
Source: OryzaCyc PMN 17 (computationally predicted pathway/genome database)

Identifier: PWY-7356
Pathway class: Thiamine Diphosphate Salvage
References: PMID 15709744, 3305065, 18028398, 15967475

Summary:
Supporting evidence for this pathway in Oryza sativa Japonica Group: Enzyme(s) that catalyzes one or more of the key reactions in this pathway were predicted in Oryza sativa Japonica Group. Summary from MetaCyc: Thiaminase II activity has been observed in bacteria [PMID 15709744] and fungi, more specifically in cell free extracts of Saccharomyces cerevisiae [PMID 3305065] but its physiological role remained unresolved for a long time. In bacteria a thiamine salvage pathway has been reported in which the key enzyme thiaminase II (TenA) catalyzed the hydrolysis of thiamine and thiamine analogs to form 4-amino-2-methyl-5-pyrimidinemethanol. The latter represents a precursor for the de novo biosynthesis of thiamine and its phosphorylated derivatives (see base-degraded thiamine salvage) [PMID 17618314, 17637774]. Saccharomyces cerevisiae employs an enzyme, i.e. THI20p which is characterized by unique properties, namely the display of both thiamine biosynthetic and degradation activities in one fusion protein. THI20 encodes a trifunctional protein which exhibits HMP kinase (EC 2.7.1.49) and HMP-P kinase (EC 2.7.4.7) from a dimeric structure of the N-terminal domain and thiaminase II activity (EC 3.5.99.2) from a dimeric structure of the C-terminal domain linked together through a loop and a short helix [PMID 15967475, 21904031]. Utilizing various mutant strains of yeast devoid of one or more activities of the trifunctional enzyme it could be shown that the thiaminase II activity was not required for the de novo biosynthesis of thiamine but was rather involved in the salvage of thiamine [PMID 18028398]. The thiamine degrading capacity of thiaminase II had been demonstrated in yeast [PMID 15967475] (this pathway) but THI20p was also able to hydrolyze thiamine analogs such as aminomethylpyrimidine (see base-degraded thiamine salvage) or oxythiamine and pyrithiamine (see thiamin formation from pyrithiamine and oxythiamine) [PMID 18028398]. It is known that yeast can take up both 4-amino-2-methyl-5-pyrimidinemethanol and 5-(2-hydroxyethyl)-4-methylthiazole from its environment [PMID 4591128, 3027234, 2407290] indicating that the trifunctional HMP/HMP-P kinase and thiaminase II can handle both endogenous and exogenous degradation products of thiamine. Thiaminase II had been demonstrated to significantly increase activity after the addition of ATP. This finding and the observation that 4-amino-2-methyl-5-pyrimidinemethanol, the direct product of the thiaminase II catalysis, is a strong inhibitor of that reaction implies the immediate phosphorylation by the HMP/HMP-P kinase activities of the same enzyme and strongly indicates that the physiological role of THI20 lies in the salvage pathway(s) of thiamine [PMID 18028398].

Steps:
1. H2O + thiamine => H+ + 5-(2-hydroxyethyl)-4-methylthiazole + 4-amino-2-methyl-5-pyrimidinemethanol (EC 3.5.99.2; THIAMINASE-RXN)
   enzyme: aminopyrimidine aminohydrolase, encoded by Os08g0566000, Os03g0306900
2. ATP + 5-(2-hydroxyethyl)-4-methylthiazole => H+ + ADP + 4-methyl-5-(2-phosphooxyethyl)thiazole (EC 2.7.1.50; THIAZOLSYN3-RXN)
   enzyme: hydroxyethylthiazole kinase, encoded by Os01g0363600
3. 4-methyl-5-(2-phosphooxyethyl)thiazole + 4-amino-2-methyl-5-(diphosphooxymethyl)pyrimidine + H+ => thiamine phosphate + pyrophosphate (EC 2.5.1.3; THI-P-SYN-RXN)
   enzyme: thiamine phosphate synthase, encoded by Os02g0187500, Os06g0638200, Os04g0479700, Os12g0192500
4. thiamine phosphate + H2O => thiamine + phosphate (EC 3.1.3.100; RXNQT-4191)
   no enzyme is linked to this step in the database
5. thiamine + ATP => H+ + thiamine pyrophosphate + AMP (EC 2.7.6.2; THIAMIN-PYROPHOSPHOKINASE-RXN)
   enzyme: thiamine diphosphokinase, encoded by Os05g0367400, Os01g0931400, Os01g0356500
6. ATP + 4-amino-2-methyl-5-pyrimidinemethanol => H+ + ADP + 4-amino-2-methyl-5-(phosphooxymethyl)pyrimidine (EC 2.7.1.49; OHMETPYRKIN-RXN)
   no enzyme is linked to this step in the database
   follows step 1
7. 4-amino-2-methyl-5-(phosphooxymethyl)pyrimidine + ATP => 4-amino-2-methyl-5-(diphosphooxymethyl)pyrimidine + ADP (EC 2.7.4.7; PYRIMSYN3-RXN)
   no enzyme is linked to this step in the database

Genes (10): Os08g0566000, Os03g0306900, Os01g0363600, Os02g0187500, Os06g0638200, Os04g0479700, Os12g0192500, Os05g0367400, Os01g0931400, Os01g0356500
